Tartrate degradation in Aurantiacibacter xanthus

Class: Carbohydrate acid metabolism. Proteins placed by automatic annotation (unreviewed entries).

Sub-pathway: 2-hydroxy-3-oxosuccinate from L-tartrate
Step 1 of 1: tartrate decarboxylase (EC 4.1.1.73); D-malate dehydrogenase (decarboxylating) (EC 1.1.1.83); tartrate dehydrogenase (EC 1.1.1.93). Genes: D2V17_20050 (A0A3A1NZ16)
  (2R,3R)-tartrate + H(+) = (R)-glycerate + CO2 [RHEA:13317]
  (R)-malate + NAD(+) = pyruvate + CO2 + NADH [RHEA:18365]
  (2R,3R)-tartrate + NAD(+) = 2-hydroxy-3-oxosuccinate + NADH + H(+) [RHEA:15209]
  (2R,3S)-tartrate + NAD(+) = 2-hydroxy-3-oxosuccinate + NADH + H(+) [RHEA:16457]
  tartrate + NAD(+) = 2-hydroxy-3-oxosuccinate + NADH + H(+) [RHEA:18853]
